A KEGG organism pathway
Organism: Shigella dysenteriae 1617 (serotype 1) (Prokaryotes > Bacteria > Enterobacteria > Shigella)
Derived from the reference map by orthology, which does not show that the pathway is active here.

[Reactions]
- Digalactosylceramide => Galactosylceramide. Digalactosylceramide + H2O <=> Galactosylceramide + D-Galactose (R04019, EC 3.2.1.22). Catalysed by alpha-galactosidase: Asd1617_05348.
- Sulfatide => Galactosylceramide. Sulfatide + H2O <=> Galactosylceramide + Sulfate (R04856, EC 3.1.6.1). Catalysed by arylsulfatase: Asd1617_05171.
- Lactosylceramide => Glucosylceramide. Lactosylceramide + H2O <=> Glucosylceramide + D-Galactose (R03355, EC 3.2.1.23). Catalysed by beta-galactosidase: Asd1617_00494.
- alpha-D-Galactosyl-(1->4)-beta-D-galactosyl-(1->4)-beta-D-glucosyl-(1<->1)-ceramide => Lactosylceramide. alpha-D-Galactosyl-(1->4)-beta-D-galactosyl-(1->4)-beta-D-glucosyl-(1<->1)-ceramide + H2O <=> D-Galactose + Lactosylceramide (R03618, EC 3.2.1.22). Catalysed by alpha-galactosidase: Asd1617_05348.

The pathway described above: Sphingolipid metabolism - Shigella dysenteriae 1617 (serotype 1)
KEGG pathway sdz00600
Class: Metabolism > Lipid metabolism
